Thiamine biosynthesis in Dictyoglomus thermophilum H-6-12 ATCC 35947

Genome GCF_000020965.1 (Other_Bacteria); 7 of 11 orthologous groups present.

- ThiC, 4-amino-2-methyl-5-hydroxymethylpyrimidine (HMP) synthase ThiC (COG0422; EC 4.1.99.17): DICTH_RS07500 (WP_012547463.1, 417 aa)
- ThiD, Hydroxymethylpyrimidine/phosphomethylpyrimidine kinase (COG0351; EC 2.7.1.49;EC 2.7.4.7): DICTH_RS07505 (WP_012548194.1, 263 aa)
- ThiS, Sulfur carrier protein ThiS (COG2104): DICTH_RS07475 (WP_012546940.1, 62 aa), DICTH_RS07550 (WP_012547650.1, 65 aa)
- ThiE, Thiamine monophosphate synthase (COG0352; EC 2.5.1.3): DICTH_RS07495 (WP_012548529.1, 223 aa)
- ThiG, Thiazole synthase ThiGH, ThiG subunit (COG2022; EC 2.8.1.10): DICTH_RS07480 (WP_012548236.1, 257 aa)
- ThiH, 2-iminoacetate synthase ThiH (COG1060; EC 4.1.99.19): DICTH_RS07485 (WP_012548582.1, 368 aa)
- ThiN, Thiamine pyrophosphokinase (COG1564; EC 2.7.6.2): DICTH_RS05565 (WP_012547080.1, 219 aa)
Not found in this genome: ThiI (COG0301), ThiL (COG0611), ThiM (COG2145), ThiR (COG1992)
